# Vesicle trafficking > exocytic trafficking > Exocyst complex > component EXO70

Organism: Oryza sativa Japonica Group
Source: MapMan bin assignment (MapMan store resource 541)

Genes assigned to this bin (27):
- LOC107275834 (exocyst complex component EXO70C2)
- LOC107276205 (exocyst complex component EXO70B1)
- LOC4325024 (exocyst complex component EXO70A1)
- LOC4327524 (exocyst complex component EXO70B1)
- LOC4327525 (exocyst complex component EXO70B1)
- LOC4327750 (exocyst complex component EXO70B1)
- LOC4328305 (exocyst complex component EXO70A1)
- LOC4329434 (exocyst complex component EXO70B1)
- LOC4335639 (exocyst complex component EXO70A1)
- LOC4337464 (exocyst complex component EXO70A1)
- LOC4339086 (exocyst complex component EXO70B1)
- LOC4340672 (uncharacterized LOC4340672)
- LOC4341952 (exocyst complex component EXO70A1)
- LOC4342707 (exocyst complex component EXO70B1)
- LOC4345749 (exocyst complex component EXO70B1)
- LOC4346124 (exocyst complex component EXO70B1)
- LOC4347167 (exocyst complex component EXO70A1)
- LOC4349830 (exocyst complex component EXO70A1)
- LOC4349875 (exocyst complex component EXO70C1)
- LOC9268636 (exocyst complex component EXO70A1)
- LOC9269266 (exocyst complex component EXO70C1)
- LOC9269642 (exocyst complex component EXO70B1)
- LOC9271905 (exocyst complex component EXO70C2)
- LOC_Os01g55799
- LOC_Os07g10960
- LOC_Os08g40840
- LOC_Os10g33850

Identifier: 22.4.1.1
Parent bin: Vesicle trafficking > exocytic trafficking > Exocyst complex
